A KEGG organism pathway
Organism: Pseudoalteromonas aliena (Prokaryotes > Bacteria > other Gammaproteobacteria > Pseudoalteromonas)
Derived from the reference map by orthology, which does not show that the pathway is active here.
Only part of this genome's gene assignments is listed here.

Reaction sequence 1 (genes listed for only part of it)
(1) Triacylglycerol => 1,2-Diacyl-sn-glycerol. Triacylglycerol + H2O <=> 1,2-Diacyl-sn-glycerol + Fatty acid (R02250, EC 3.1.1.3). Catalysed by triacylglycerol lipase: B0W48_02940, B0W48_09530, B0W48_10105, B0W48_17300.
(2) 1,2-Diacyl-sn-glycerol => 1-Acylglycerol. 1,2-Diacyl-sn-glycerol + H2O <=> 1-Acylglycerol + Fatty acid (R02687, EC 3.1.1.3). Catalysed by triacylglycerol lipase: B0W48_02940, B0W48_09530, B0W48_10105, B0W48_17300.
(3) 1-Acylglycerol => Glycerol. Reaction R01351.

Further reactions
- sn-Glycerol 3-phosphate => 1-Acyl-sn-glycerol 3-phosphate. sn-Glycerol 3-phosphate + Acyl-CoA <=> 1-Acyl-sn-glycerol 3-phosphate + CoA (R00851, EC 2.3.1.15). Catalysed by glycerol-3-phosphate O-acyltransferase: B0W48_09180.
- 1-Acyl-sn-glycerol 3-phosphate => Phosphatidate. Phosphatidate + CoA <=> 1-Acyl-sn-glycerol 3-phosphate + Acyl-CoA (R02241, EC 2.3.1.51). Catalysed by 1-acyl-sn-glycerol-3-phosphate acyltransferase: B0W48_10930.
- Glycerol => sn-Glycerol 3-phosphate. ATP + Glycerol <=> ADP + sn-Glycerol 3-phosphate (R00847, EC 2.7.1.30). Catalysed by glycerol kinase: B0W48_09475.
- Acyl phosphate + sn-Glycerol 3-phosphate => 1-Acyl-sn-glycerol 3-phosphate. Acyl phosphate + sn-Glycerol 3-phosphate <=> 1-Acyl-sn-glycerol 3-phosphate + Orthophosphate (R12241, EC 2.3.1.275). Catalysed by acyl phosphate:glycerol-3-phosphate acyltransferase: B0W48_11735.
- 1,2-Diacyl-sn-glycerol => Phosphatidate. ATP + 1,2-Diacyl-sn-glycerol <=> ADP + Phosphatidate (R02240, EC 2.7.1.107). Catalysed by diacylglycerol kinase (ATP): B0W48_06680, B0W48_06740.
- Digalactosyl-diacylglycerol => 1,2-Diacyl-3-beta-D-galactosyl-sn-glycerol. Digalactosyl-diacylglycerol + H2O <=> 1,2-Diacyl-3-beta-D-galactosyl-sn-glycerol + D-Galactose (R04470, EC 3.2.1.22). Catalysed by alpha-galactosidase: B0W48_18235.
- D-Glycerate => 3-Phospho-D-glycerate. ATP + D-Glycerate <=> ADP + 3-Phospho-D-glycerate (R01514, EC 2.7.1.31). Catalysed by D-glycerate 3-kinase: B0W48_00600.
- Glycerol <=> D-Glyceraldehyde. Glycerol + NADP+ <=> D-Glyceraldehyde + NADPH + H+ (R01041, EC 1.1.1.2). Catalysed by alcohol dehydrogenase (NADP+): B0W48_20140.
- Acyl-[acyl-carrier protein] => Acyl phosphate. Acyl-[acyl-carrier protein] + Orthophosphate <=> Acyl phosphate + Acyl-carrier protein (R12240, EC 2.3.1.274). Catalysed by phosphate acyltransferase: B0W48_18700.

This pathway is Glycerolipid metabolism - Pseudoalteromonas aliena.
KEGG pathway paln00561
Class: Metabolism > Lipid metabolism
